Erythritol degradation in Novosphingobium chloroacetimidivorans

Class: Carbohydrate metabolism. Proteins placed by automatic annotation (unreviewed entries).

Member: L-erythrulose-1-phosphate isomerase (EC 5.3.1.33). Genes: tpiA (HNO88_000338, A0A7W7K6Z7)
  L-erythrulose 1-phosphate = D-erythrulose 4-phosphate [RHEA:49588]
